MapMan bin: Chromatin organisation > post-translational histone modification > histone lysine methylation > COMPASS histone trimethylation complex > component WDR5
Species: Lactuca sativa
Database: MapMan bin assignment (PLAZA 5.0)
Identifier: 12.3.3.1.3
Parent bin: Chromatin organisation > post-translational histone modification > histone lysine methylation > COMPASS histone trimethylation complex

Genes assigned to this bin (3):
- Lsat_1_v5_gn_2_81981
- Lsat_1_v5_gn_4_28161
- Lsat_1_v5_gn_9_3501
